Organism: Cyclobacterium xiamenense. Proteins placed by automatic annotation (unreviewed entries).

Sub-pathway: heme O from protoheme
Step 1 of 1: heme o synthase (EC 2.5.1.141). Genes: ctaB (SAMN05192553_102780, A0A1H6WZB8)
  heme b + (2E,6E)-farnesyl diphosphate + H2O = Fe(II)-heme o + diphosphate [RHEA:28070]

Pathway: heme O biosynthesis (porphyrin-containing compound metabolism) in Cyclobacterium xiamenense.
